Target: Mypn
Organism: Rattus norvegicus (translated from human by orthology)
Evidence: text mining, prediction, high-throughput screens or automatic expansion of pathway diagrams; not curated as such by hand
Identifier: A0A0G2K046

Text-mined or predicted regulation:
- Transcription factors without a cited paper, each regulates transcription of Mypn: A0A8I5ZMQ8, Esr1, Fos, Foxa1, Foxp1, Gata2, Gata3, Hnf4a, Prdm14, Tfap2c, Tp53 [PAZAR, DoRothEA confidence D]; A6HL66, Otx2 [ReMap, DoRothEA confidence D]